COL6A5: predicted functional interactions
Reactome functional interaction network. Organism: Homo sapiens.

- COL6A5 has a predicted functional interaction (classifier score) with COL6A6 (0.93).